Pinene, camphor and geraniol degradation - Chroococcidiopsis thermalis
KEGG pathway cthe00907
Organism: Chroococcidiopsis thermalis (Prokaryotes > Bacteria > Cyanobacteriota > Chroococcidiopsis)
Derived from the reference map by orthology, which does not show that the pathway is active here.
Class: Metabolism > Metabolism of terpenoids and polyketides

Reactions:
* Geraniol => Geranial. Geraniol + NADP+ <=> Geranial + NADPH + H+ (R03581, EC 1.1.1.183). Catalysed by alcohol/geraniol dehydrogenase (NADP+): Chro_0641.
* 7-Methyl-3-oxo-6-octenoyl-CoA => 5-Methylhex-4-enoyl-CoA. 7-Methyl-3-oxo-6-octenoyl-CoA + CoA <=> 5-Methylhex-4-enoyl-CoA + Acetyl-CoA (R08091, EC 2.3.1.16). Catalysed by acetyl-CoA acyltransferase: Chro_2912.
* 5-Methyl-3-oxo-4-hexenoyl-CoA => 3-Methylcrotonyl-CoA. 5-Methyl-3-oxo-4-hexenoyl-CoA + CoA <=> 3-Methylcrotonyl-CoA + Acetyl-CoA (R08095, EC 2.3.1.16). Catalysed by acetyl-CoA acyltransferase: Chro_2912.
* Nerol => cis-Citral. Nerol + NADP+ <=> cis-Citral + NADPH + H+ (R08083, EC 1.1.1.183). Catalysed by alcohol/geraniol dehydrogenase (NADP+): Chro_0641.
